A KEGG organism pathway
Organism: Bacillus rossius redtenbacheri (Eukaryotes > Animals > Insects > other Insecta)
Projected from a reference pathway through KEGG orthologs, so not all of it need apply to this organism.

[Genes]
134539145: venom dipeptidyl peptidase 4-like [K01278; EC 3.4.14.5]
ome (134542208): venom dipeptidyl peptidase 4 [K01278; EC 3.4.14.5]
Egfr (134546234): epidermal growth factor receptor isoform X1 [K04361; EC 2.7.10.1]
134527415: CD63 antigen-like [K06497]
134530174: CD63 antigen-like [K06497]
134530175: CD63 antigen-like [K06497]
134530564: CD63 antigen-like [K06497]
134532335: tetraspanin-6-like [K06497]
134533507: 23 kDa integral membrane protein-like isoform X1 [K06497]
134537408: CD81 antigen [K06508]
134539079: uncharacterized protein LOC134539079 isoform X1 [K06528]
TSG101 (134541235): tumor susceptibility gene 101 protein [K12183]
shrb (134532504): charged multivesicular body protein 4b [K12194]
Vps4 (134546143): vacuolar protein sorting-associated protein 4 [K12196]
Chmp1 (134536893): charged multivesicular body protein 1B2 [K12197]
ALiX (134535536): programmed cell death 6-interacting protein [K12200]
dsb (134529415): scavenger receptor class B member 1 isoform X1 [K13885]
emp (134529622): lysosome membrane protein 2 [K13885]
134532704: protein peste-like [K13885]
134538532: protein peste-like isoform X1 [K13885]
134542263: protein peste-like isoform X1 [K13885]
134536120: charged multivesicular body protein 7 isoform X1 [K15053]

Name of this pathway: Virion - Hepatitis viruses - Bacillus rossius redtenbacheri
KEGG pathway bror03272
Class: Genetic Information Processing > Information processing in viruses
